MapMan bin: RNA processing > organelle machinery > RNA modification > C-to-U RNA editing > PPR-type RNA editing factor activities > RNA editing factor (PGN)
Species: Avicennia marina
Database: MapMan bin assignment (PLAZA 5.0)
Identifier: 16.11.3.3.4.64
Parent bin: RNA processing > organelle machinery > RNA modification > C-to-U RNA editing > PPR-type RNA editing factor activities

Genes assigned to this bin (1):
- MSTRG.19611
